Organism: Zea mays CML322
Source: MaizeGDB_E2P2_CML322 E2P2 pathway table (computationally predicted pathway/genome database)

Steps:
1. L-tyrosine + 2-oxoglutarate <=> 3-(4-hydroxyphenyl)pyruvate + L-glutamate (EC 2.6.1.1, 2.6.1.57, 2.6.1.5, 2.6.1.27)
   enzyme: aspartate transaminase, encoded by Zm00025ab125720, Zm00025ab126360, Zm00025ab142220, Zm00025ab242930, Zm00025ab292970, Zm00025ab294420, Zm00025ab349390, Zm00025ab349660
2. 3-(4-hydroxyphenyl)pyruvate + dioxygen => CO2 + homogentisate (EC 1.13.11.27)
   enzyme: 4-hydroxyphenylpyruvate dioxygenase, encoded by Zm00025ab241820, Zm00025ab315840
3. dioxygen + homogentisate => H+ + 4-maleyl-acetoacetate (EC 1.13.11.5)
   enzyme: homogentisate 1,2-dioxygenase, encoded by Zm00025ab393960
4. 4-maleyl-acetoacetate => 4-fumaryl-acetoacetate (EC 5.2.1.2)
   enzyme: maleylacetoacetate isomerase, encoded by Zm00025ab254200
5. 4-fumaryl-acetoacetate + H2O => fumarate + acetoacetate + H+ (EC 3.7.1.2)
   enzyme: fumarylacetoacetase, encoded by Zm00025ab213950, Zm00025ab245320

Genes (14): Zm00025ab125720, Zm00025ab126360, Zm00025ab142220, Zm00025ab242930, Zm00025ab292970, Zm00025ab294420, Zm00025ab349390, Zm00025ab349660, Zm00025ab241820, Zm00025ab315840, Zm00025ab393960, Zm00025ab254200, Zm00025ab213950, Zm00025ab245320

The pathway described above is: L-tyrosine degradation I

Identifier: TYRFUMCAT-PWY
Synonyms: tyrosine fumarate catabolism
Pathway class: L-tyrosine Degradation
Evidence in the reference record: computational

Summary (from the reference record of this pathway):
This pathway of L-tyrosine degradation has been characterized in mammals, some bacteria, and the fungi Aspergillus nidulans and Aspergillus fumigatus [PMID 9734339, 7568087, 15262943, 19028908] and reviewed in [PMID 15581571] and [PMID 11567547]. L-Phenylalanine degradation shares this pathway after its initial hydroxylation to L-tyrosine (see MetaCyc pathway L-phenylalanine degradation I (aerobic)). Aspergillus nidulans also degrades phenylacetate via 2-hydroxyphenylacetate to homogentisate using this pathway [PMID 7673153]. The pathway ends in intermediates of central metabolism, as indicated by the pathway links. Deficiencies of enzymes in this pathway have been associated with several human genetic disorders (as indicated in the comments for the individual enzymes in this pathway). Homogentisate is a central intermediate. In addition to being further catabolized, it can also be a biosynthetic precursor for melanins (in [PMID 8071207]), and is used by higher plants in the biosynthesis of plastoquinone and tocopherols (in [PMID 15157070] and reviewed in [PMID 15581571]) (see MetaCyc pathways plastoquinol-9 biosynthesis I and vitamin E biosynthesis (tocopherols)).

This pathway does not occur in Escherichia coli and Salmonella, which cannot utilize L-tyrosine as a carbon and energy source (McFall, E. and Newman E. G. in [Neidhardt87]). The pathway is also lacking in the yeast Saccharomyces cerevisiae which uses a limited number of carbon sources for growth, but can use most amino acids as sole nitrogen source (in [PMID 15933030]) (see MetaCyc pathways L-phenylalanine degradation II (anaerobic) and L-phenylalanine degradation III).

A variation of this pathway has been reported in some Gram positive bacteria that can degrade L-tyrosine via 2,5-dihydroxyphenylacetate (homoprotocatechuate), rather than homogentisate, to pyruvate and succinate [PMID 931949, 20216]. Another variation has been shown in the gram positive bacterium Nocardia sp. 239 which can degrade L-tyrosine to homogentisate via p-hydroxyphenylpyruvate, p-hydroxyphenylacetaldehyde, and p-hydroxyphenylacetate. D- and L-phenylalanine were similarly degraded by this organism via the corresponding non-hydroxylated compounds [deBoer88a]. There is also evidence that the yeast Yarrowia lipolytica can degrade tyrosine to homogentisate through these intermediates [PMID 11472920]. Among the archaea, however, there is little information regarding aromatic amino acid degradation, even in the well studied hyperthermophile Pyrococcus furiosus (in [PMID 15803651]), although a preliminary pathway has been proposed [PMID 8206994].
